Gut microbiome atlas model msp_1267: Glutathione metabolism
Organism: unclassified Ruminococcaceae (metagenomic species pangenome msp_1267)
5 reactions.
The model file names no subsystems; reactions are grouped by the subsystem or pathway that their identifiers have in BiGG, VMH, KEGG or MetaCyc, so a group may be only a fragment of its pathway.

1. Isocitrate:NADP+ oxidoreductase (decarboxylating) (rxn00198), EC 1.1.1.42
   NADP + Isocitrate => NADPH + CO2 + 2-Oxoglutarate  (cytosol)

2. glutathione hydralase (periplasmic) (rxn00350), EC 2.3.2.2, 3.4.11.4
   H2O + GSH <=> L-Glutamate + Cys-Gly  (cytosol)

3. membrane alanyl aminopeptidase (rxn00650), EC 3.4.11.2, 3.4.11.1, 3.4.11.23, 3.4.13.3
   H2O + Cys-Gly <=> Glycine + L-Cysteine  (cytosol)

4. 2'-deoxyribonucleoside-diphosphate:tryparedoxin-disulfide (rxn12053), EC 1.17.4.1
   H2O + 2'-Deoxyribonucleoside diphosphate + Tryparedoxin disulfide => 2 H+ + Ribonucleoside diphosphate + Tryparedoxin  (cytosol)

5. 2'-deoxyribonucleoside-diphosphate:trypanothione-disulfide (rxn12054), EC 1.17.4.1
   TSH + Ribonucleoside diphosphate => H2O + TSST + 2'-Deoxyribonucleoside diphosphate  (cytosol)